Gut microbiome atlas model msp_0880: Glycerolipid metabolism
Organism: unclassified Muribaculaceae (metagenomic species pangenome msp_0880)
10 reactions.
The model file names no subsystems; reactions are grouped by the subsystem or pathway that their identifiers have in BiGG, VMH, KEGG or MetaCyc, so a group may be only a fragment of its pathway.

- NADH + H+ + D-Glyceraldehyde => NAD + Glycerol in the cytosol. Glycerol:NAD+ oxidoreductase (EC 1.1.1.1, 1.1.1.2, 1.1.1.21, 1.1.1.72), no gene assigned.
- ATP + Glycerol => ADP + Glycerol-3-phosphate in the cytosol. ATP:glycerol 3-phosphotransferase (EC 2.7.1.30), no gene assigned.
- Glycerol-3-phosphate + Acyl-CoA => CoA + 1-Acyl-sn-glycerol 3-phosphate in the cytosol. acyl-CoA:sn-glycerol-3-phosphate 1-O-acyltransferase (EC 2.3.1.15), no gene assigned.
- 1-Acyl-sn-glycerol 3-phosphate + Acyl-CoA => CoA + 1,2-diacyl-sn-glycerol 3-phosphate in the cytosol. 1-acylglycerol-3-phosphate O-acyltransferase (EC 2.3.1.51), no gene assigned.
- NADPH + H+ + D-Glyceraldehyde => NADP + Glycerol in the cytosol. Glycerol:NADP+ oxidoreductase (EC 1.1.1.1, 1.1.1.2, 1.1.1.21, 1.1.1.72), no gene assigned.
- Phosphatidylglycerol + Diglucosyl-diacylglycerol <=> 1,2-Diacyl-sn-glycerol + Glycerophosphoglycoglycerolipid in the cytosol. Phosphatidylglycerol:membrane-derived-oligosaccharide-D-glucose (EC 2.7.8.20), no gene assigned.
- ATP + 1,2-Diacyl-sn-glycerol => ADP + 1,2-diacyl-sn-glycerol 3-phosphate in the cytosol. ATP:1,2-diacylglycerol 3-phosphotransferase (EC 2.7.1.107), no gene assigned.
- H2O + 1,2-Diacyl-sn-glycerol => Carboxylic acid + H+ + Glyceride in the cytosol. 1,2-Diacyl-sn-glycerol acylhydrolase (EC 3.1.1.3, 3.1.1.79), no gene assigned.
- UDP-glucose + 1,2-Diacyl-sn-glycerol <=> UDP + Glcbeta1->3acyl2Gro in the cytosol. UDPglucose:1,2-diacylglycerol 3-D-glucosyltransferase (EC 2.4.1.157), no gene assigned.
- H2O + DGDG => Galactose + MGDG in the cytosol. Digalactosyl-diacylglycerol galactohydrolase (EC 3.2.1.22), no gene assigned.